A KEGG organism pathway
Organism: Nocardiopsis exhalans (Prokaryotes > Bacteria > Actinomycetota > Nocardiopsis)
Genes are placed on KEGG's reference pathway by orthology. The organism may not use every step.

## Reactions
2-Oxo-3-hydroxy-4-phosphobutanoate <=> O-Phospho-4-hydroxy-L-threonine. O-Phospho-4-hydroxy-L-threonine + 2-Oxoglutarate <=> 2-Oxo-3-hydroxy-4-phosphobutanoate + L-Glutamate (R05085, EC 2.6.1.52). Catalysed by phosphoserine aminotransferase: serC (NE857_30480).
Pyridoxine phosphate => Pyridoxal phosphate. Pyridoxine phosphate + Oxygen <=> Hydrogen peroxide + Pyridoxal phosphate (R00278, EC 1.4.3.5). Catalysed by pyridoxamine 5'-phosphate oxidase: NE857_20310, pdxH (NE857_30470).
D-Ribose 5-phosphate + D-Glyceraldehyde 3-phosphate + L-Glutamine => Pyridoxal phosphate. D-Ribose 5-phosphate + D-Glyceraldehyde 3-phosphate + L-Glutamine <=> Pyridoxal phosphate + L-Glutamate + 3 H2O + Orthophosphate (R10089, EC 4.3.3.6). Catalysed by pyridoxal 5'-phosphate synthase pdxS subunit: pdxS (NE857_11170); pyridoxal 5'-phosphate synthase pdxT subunit: pdxT (NE857_11175).
O-Phospho-4-hydroxy-L-threonine => 4-Hydroxy-L-threonine. O-Phospho-4-hydroxy-L-threonine + H2O <=> 4-Hydroxy-L-threonine + Orthophosphate (R05086, EC 4.2.3.1). Catalysed by threonine synthase: thrC (NE857_07850), thrC (NE857_30740).
Pyridoxine <=> Pyridoxal. Pyridoxine + NADP+ <=> Pyridoxal + NADPH + H+ (R01708, EC 1.1.1.65). Catalysed by pyridoxine 4-dehydrogenase: NE857_15720, NE857_32075.
Pyridoxal => Pyridoxal phosphate. ATP + Pyridoxal <=> ADP + Pyridoxal phosphate (R00174, EC 2.7.1.35). Catalysed by pyridoxine kinase: thiD (NE857_04105).
Pyridoxine <=> Pyridoxal. Pyridoxine + Oxygen <=> Pyridoxal + Hydrogen peroxide (R01711, EC 1.4.3.5). Catalysed by pyridoxamine 5'-phosphate oxidase: NE857_20310, pdxH.
Pyridoxine => Pyridoxine phosphate. ATP + Pyridoxine <=> ADP + Pyridoxine phosphate (R01909, EC 2.7.1.35). Catalysed by pyridoxine kinase: thiD.
Pyridoxamine phosphate => Pyridoxal phosphate. Pyridoxamine phosphate + H2O + Oxygen <=> Pyridoxal phosphate + Ammonia + Hydrogen peroxide (R00277, EC 1.4.3.5). Catalysed by pyridoxamine 5'-phosphate oxidase: NE857_20310, pdxH.
Pyridoxamine <=> Pyridoxal. Pyridoxamine + H2O + Oxygen <=> Pyridoxal + Ammonia + Hydrogen peroxide (R01710, EC 1.4.3.5). Catalysed by pyridoxamine 5'-phosphate oxidase: NE857_20310, pdxH.
Pyridoxamine => Pyridoxamine phosphate. ATP + Pyridoxamine <=> ADP + Pyridoxamine phosphate (R02493, EC 2.7.1.35). Catalysed by pyridoxine kinase: thiD.

This pathway is Vitamin B6 metabolism - Nocardiopsis exhalans.
KEGG pathway nex00750
Class: Metabolism > Metabolism of cofactors and vitamins

## Modules complete in this genome
Pyridoxal phosphate biosynthesis, R5P + glyceraldehyde-3P + glutamine => pyridoxal-P (M00916)
